# Cytoskeleton organisation > microtubular network > microtubule Tubulin heterodimer formation > gamma-Tubulin Ring Complex (gamma-TuRC) > regulatory component GCP-WD/NEDD1

Organism: Durio zibethinus
Source: MapMan bin assignment (PLAZA 5.0)

Genes assigned to this bin (1):
- Duzib114G0845

Identifier: 20.1.2.1.7
Parent bin: Cytoskeleton organisation > microtubular network > microtubule Tubulin heterodimer formation > gamma-Tubulin Ring Complex (gamma-TuRC)
